Fatty acid beta-oxidation in Cytobacillus solani

Class: Lipid metabolism. Proteins placed by automatic annotation (unreviewed entries).

Member: 3-hydroxyacyl-CoA dehydrogenase (EC 1.1.1.35). Genes: AN957_22795 (A0A0Q3QW28)
  a (3S)-3-hydroxyacyl-CoA + NAD(+) = a 3-oxoacyl-CoA + NADH + H(+) [RHEA:22432]
